Urea degradation in Immundisolibacter cernigliae

Class: Nitrogen metabolism. Proteins placed by automatic annotation (unreviewed entries).

Sub-pathway: CO(2) and NH(3) from urea (urease route)
Step 1 of 1: urease (EC 3.5.1.5). Genes: ureB (PG2T_02370, A0A1B1YQT4), ureC (PG2T_02365, A0A1B1YQU4), ureA (PG2T_02400, A0A1B1YQW6)
  urea + 2 H2O + H(+) = hydrogencarbonate + 2 NH4(+) [RHEA:20557]
